Cell cycle organisation > mitosis and meiosis > metaphase to anaphase transition > Anaphase-Promoting Complex/Cyclosome (APC/C)-dependent ubiquitination > APC/C E3 ubiquitin protein ligase complex
Lactuca sativa, MapMan bin assignment (PLAZA 5.0)

Identifier: 13.3.3.1.1
Parent bin: Cell cycle organisation > mitosis and meiosis > metaphase to anaphase transition > Anaphase-Promoting Complex/Cyclosome (APC/C)-dependent ubiquitination
Child terms with annotated genes: Cell cycle organisation > mitosis and meiosis > metaphase to anaphase transition > Anaphase-Promoting Complex/Cyclosome (APC/C)-dependent ubiquitination > APC/C E3 ubiquitin protein ligase complex > platform subcomplex (3); Cell cycle organisation > mitosis and meiosis > metaphase to anaphase transition > Anaphase-Promoting Complex/Cyclosome (APC/C)-dependent ubiquitination > APC/C E3 ubiquitin protein ligase complex > arc lamp subcomplex (4); Cell cycle organisation > mitosis and meiosis > metaphase to anaphase transition > Anaphase-Promoting Complex/Cyclosome (APC/C)-dependent ubiquitination > APC/C E3 ubiquitin protein ligase complex > catalytic core subcomplex (3)

Cell cycle organisation > mitosis and meiosis > metaphase to anaphase transition > Anaphase-Promoting Complex/Cyclosome (APC/C)-dependent ubiquitination > APC/C E3 ubiquitin protein ligase complex > platform subcomplex (3):
Lsat_1_v5_gn_9_29980, Lsat_1_v5_gn_2_124500, Lsat_1_v5_gn_4_57080

Cell cycle organisation > mitosis and meiosis > metaphase to anaphase transition > Anaphase-Promoting Complex/Cyclosome (APC/C)-dependent ubiquitination > APC/C E3 ubiquitin protein ligase complex > arc lamp subcomplex (4):
- Lsat_1_v5_gn_5_69681
- Lsat_1_v5_gn_7_28060
- Lsat_1_v5_gn_7_102480
- Lsat_1_v5_gn_5_17960

Cell cycle organisation > mitosis and meiosis > metaphase to anaphase transition > Anaphase-Promoting Complex/Cyclosome (APC/C)-dependent ubiquitination > APC/C E3 ubiquitin protein ligase complex > catalytic core subcomplex (3):
Lsat_1_v5_gn_4_151201, Lsat_1_v5_gn_5_34581, Lsat_1_v5_gn_8_50141
